Organism: Usitatibacter rugosus. Proteins placed by automatic annotation (unreviewed entries).

Other members. Genes: treZ (DSM104443_02109, A0A6M4GVX5)

Pathway: trehalose biosynthesis (glycan biosynthesis) in Usitatibacter rugosus.
